GMP biosynthesis in Rhodoplanes roseus

Class: Purine metabolism. Proteins placed by automatic annotation (unreviewed entries).

Sub-pathway: GMP from XMP (L-Gln route)
Step 1 of 1: GMP synthase (glutamine-hydrolyzing) (EC 6.3.5.2). Genes: guaA (CH341_11225, A0A327L0R2)
  XMP + L-glutamine + ATP + H2O = GMP + L-glutamate + AMP + diphosphate + 2 H(+) [RHEA:11680]
